Organism: Utricularia gibba
Source: MapMan bin assignment (PLAZA 5.0)

Component COX3 (1):
unitig_87.g28013

Component COX5b (2):
unitig_736.g22794, unitig_899.g14779

Component COX5c (2):
unitig_21.g20668, unitig_744.g24162

Component COX6a (2):
unitig_37.g12385, unitig_46.g18678

Component COX6b (4):
unitig_92.g28107 unitig_37.g12164 unitig_8.g4843 unitig_578.g16190

MapMan bin: Cellular respiration > oxidative phosphorylation > cytochrome c oxidase complex > core components
Identifier: 2.4.5.1
Parent bin: Cellular respiration > oxidative phosphorylation > cytochrome c oxidase complex
Child terms with annotated genes: Cellular respiration > oxidative phosphorylation > cytochrome c oxidase complex > core components > component COX3 (1); Cellular respiration > oxidative phosphorylation > cytochrome c oxidase complex > core components > component COX5b (2); Cellular respiration > oxidative phosphorylation > cytochrome c oxidase complex > core components > component COX5c (2); Cellular respiration > oxidative phosphorylation > cytochrome c oxidase complex > core components > component COX6a (2); Cellular respiration > oxidative phosphorylation > cytochrome c oxidase complex > core components > component COX6b (4)
